Organism: Malus domestica
Source: PlantRegMap
Method: promoter scan with the factor's binding motif, no further support

Genes with the motif in their promoter (786):
MDP0000721685, MDP0000284756, MDP0000131502, MDP0000215071, MDP0000146135, MDP0000422586, MDP0000317708, MDP0000292674, MDP0000476036, MDP0000269628, MDP0000130015, MDP0000226472, MDP0000376827, MDP0000261067, MDP0000122007, MDP0000121198, MDP0000219992, MDP0000245289, MDP0000209148, MDP0000155809, MDP0000145847, MDP0000258890, MDP0000159581, MDP0000262990, MDP0000181381,
MDP0000600787, MDP0000135317, MDP0000208097, MDP0000249111, MDP0000168964, MDP0000587002, MDP0000677529, MDP0000213424, MDP0000236390, MDP0000133203, MDP0000212365, MDP0000158933, MDP0000220074, MDP0000849143, MDP0000168903, MDP0000259328, MDP0000170114, MDP0000321023, MDP0000184783, MDP0000945712, MDP0000171929, MDP0000591257, MDP0000818374, MDP0000230260, MDP0000137471,
MDP0000207099, MDP0000026514, MDP0000145180, MDP0000157183, MDP0000824044, MDP0000243084, MDP0000319153, MDP0000321430, MDP0000146214, MDP0000248118, MDP0000667525, MDP0000129590, MDP0000619898, MDP0000706794, MDP0000214139, MDP0000207831, MDP0000296364, MDP0000152448, MDP0000302550, MDP0000643284, MDP0000158659, MDP0000516358, MDP0000146573, MDP0000265748, MDP0000885366,
MDP0000355530, MDP0000305192, MDP0000647568, MDP0000185269, MDP0000870035, MDP0000155284, MDP0000189734, MDP0000309417, MDP0000180389, MDP0000516575, MDP0000179037, MDP0000249644, MDP0000245067, MDP0000148260, MDP0000139586, MDP0000200733, MDP0000610013, MDP0000300519, MDP0000265006, MDP0000150823, MDP0000798679, MDP0000851676, MDP0000240888, MDP0000177725, MDP0000461829,
MDP0000252913, MDP0000901900, MDP0000685115, MDP0000293239, MDP0000214930, MDP0000506162, MDP0000212760, MDP0000210167, MDP0000316714, MDP0000286956, MDP0000145794, MDP0000768644, MDP0000472408, MDP0000154693, MDP0000229939, MDP0000654258, MDP0000153077, MDP0000229658, MDP0000146401, MDP0000462878, MDP0000308097, MDP0000136423, MDP0000195894, MDP0000160578, MDP0000231628,
MDP0000593249, MDP0000339766, MDP0000256500, MDP0000841489, MDP0000519814, MDP0000445859, MDP0000243934, MDP0000208487, MDP0000451863, MDP0000284919, MDP0000125238, MDP0000207725, MDP0000182487, MDP0000443072, MDP0000202432, MDP0000283613, MDP0000230456, MDP0000803116, MDP0000121497, MDP0000848627, MDP0000827400, MDP0000232677, MDP0000241187, MDP0000276441, MDP0000781712,
MDP0000152704, MDP0000847311, MDP0000147294, MDP0000218897, MDP0000214739, MDP0000220797, MDP0000154263, MDP0000481973, MDP0000528906, MDP0000552335, MDP0000175433, MDP0000146747, MDP0000302772, MDP0000148939, MDP0000260402, MDP0000238655, MDP0000362412, MDP0000239559, MDP0000273328, MDP0000427950, MDP0000264062, MDP0000312070, MDP0000120513, MDP0000327191, MDP0000770341,
MDP0000120898, MDP0000183425, MDP0000247918, MDP0000318568, MDP0000265003, MDP0000864345, MDP0000352872, MDP0000209028, MDP0000807341, MDP0000147362, MDP0000342757, MDP0000199602, MDP0000374183, MDP0000312871, MDP0000225027, MDP0000363098, MDP0000172953, MDP0000878181, MDP0000305651, MDP0000128674, MDP0000194849, MDP0000222113, MDP0000144488, MDP0000434534, MDP0000856686,
MDP0000151291, MDP0000119957, MDP0000313200, MDP0000783420, MDP0000206726, MDP0000281117, MDP0000150086, MDP0000577898, MDP0000164653, MDP0000729555, MDP0000131445, MDP0000269081, MDP0000140621, MDP0000616265, MDP0000217138, MDP0000311072, MDP0000199982, MDP0000217461, MDP0000652994, MDP0000747568, MDP0000231646, MDP0000294082, MDP0000197455, MDP0000146361, MDP0000353462,
MDP0000315759, MDP0000794979, MDP0000170316, MDP0000168407, MDP0000732220, MDP0000633953, MDP0000303816, MDP0000227598, MDP0000201523, MDP0000821933, MDP0000244040, MDP0000314952, MDP0000262845, MDP0000272620, MDP0000187013, MDP0000297323, MDP0000771587, MDP0000167770, MDP0000883227, MDP0000375492, MDP0000350099, MDP0000376721, MDP0000691266, MDP0000653824, MDP0000902975,
MDP0000285347, MDP0000125007, MDP0000943291, MDP0000300854, MDP0000142827, MDP0000613961, MDP0000209368, MDP0000872940, MDP0000545463, MDP0000240192, MDP0000210336, MDP0000368005, MDP0000208735, MDP0000364293, MDP0000251406, MDP0000131356, MDP0000439897, MDP0000247173, MDP0000561150, MDP0000762756, MDP0000338608, MDP0000293516, MDP0000320549, MDP0000163405, MDP0000247529,
MDP0000179895, MDP0000168599, MDP0000241389, MDP0000131307, MDP0000834303, MDP0000312394, MDP0000794202, MDP0000899455, MDP0000205883, MDP0000392713, MDP0000549162, MDP0000207754, MDP0000721688, MDP0000346808, MDP0000627319, MDP0000920153, MDP0000306749, MDP0000538536, MDP0000807796, MDP0000193347, MDP0000921828, MDP0000138244, MDP0000201574, MDP0000200276, MDP0000130871,
MDP0000292923, MDP0000289039, MDP0000095637, MDP0000174791, MDP0000187856, MDP0000183927, MDP0000500157, MDP0000158812, MDP0000422279, MDP0000153395, MDP0000185320, MDP0000153609, MDP0000461884, MDP0000332237, MDP0000894933, MDP0000176449, MDP0000657667, MDP0000821892, MDP0000132875, MDP0000311558, MDP0000513621, MDP0000024850, MDP0000284922, MDP0000613324, MDP0000166558,
MDP0000212517, MDP0000204132, MDP0000253070, MDP0000168020, MDP0000149839, MDP0000207420, MDP0000892057, MDP0000285521, MDP0000252227, MDP0000301358, MDP0000307516, MDP0000141998, MDP0000796169, MDP0000718689, MDP0000357882, MDP0000364397, MDP0000293098, MDP0000293324, MDP0000778465, MDP0000190538, MDP0000224062, MDP0000607705, MDP0000358555, MDP0000499122, MDP0000274006,
MDP0000234700, MDP0000214814, MDP0000255873, MDP0000866438, MDP0000169573, MDP0000689162, MDP0000270728, MDP0000237812, MDP0000128177, MDP0000873233, MDP0000299819, MDP0000236157, MDP0000598572, MDP0000581903, MDP0000288267, MDP0000798095, MDP0000152165, MDP0000322442, MDP0000258660, MDP0000196003, MDP0000276247, MDP0000580574, MDP0000148485, MDP0000420578, MDP0000752979,
MDP0000219877, MDP0000169185, MDP0000480926, MDP0000165433, MDP0000215513, MDP0000212539, MDP0000149838, MDP0000175334, MDP0000135231, MDP0000297138, MDP0000140521, MDP0000181436, MDP0000168342, MDP0000136727, MDP0000181072, MDP0000233477, MDP0000184753, MDP0000896981, MDP0000509438, MDP0000771574, MDP0000372482, MDP0000126472, MDP0000477540, MDP0000354291, MDP0000145009,
MDP0000185846, MDP0000161458, MDP0000260604, MDP0000191019, MDP0000300400, MDP0000250070, MDP0000262186, MDP0000181457, MDP0000233131, MDP0000240298, MDP0000341605, MDP0000258747, MDP0000630979, MDP0000717880, MDP0000262210, MDP0000252089, MDP0000689477, MDP0000126575, MDP0000171644, MDP0000141593, MDP0000125950, MDP0000316314, MDP0000197200, MDP0000487357, MDP0000257330,
MDP0000214396, MDP0000200484, MDP0000786306, MDP0000231390, MDP0000610447, MDP0000566643, MDP0000642998, MDP0000691671, MDP0000246831, MDP0000354278, MDP0000282973, MDP0000258181, MDP0000321078, MDP0000250876, MDP0000364750, MDP0000290510, MDP0000179318, MDP0000321537, MDP0000232860, MDP0000144933, MDP0000170519, MDP0000325652, MDP0000161798, MDP0000329966, MDP0000204881,
MDP0000145996, MDP0000346884, MDP0000415558, MDP0000240142, MDP0000685724, MDP0000258463, MDP0000264736, MDP0000515381, MDP0000312634, MDP0000230557, MDP0000707314, MDP0000294145, MDP0000150030, MDP0000122199, MDP0000207062, MDP0000141043, MDP0000603942, MDP0000124949, MDP0000340391, MDP0000290212, MDP0000263485, MDP0000697958, MDP0000588168, MDP0000376285, MDP0000294799,
MDP0000773592, MDP0000212188, MDP0000854365, MDP0000504125, MDP0000839736, MDP0000369123, MDP0000810605, MDP0000152587, MDP0000731543, MDP0000628428, MDP0000546454, MDP0000169520, MDP0000193560, MDP0000436338, MDP0000218391, MDP0000262998, MDP0000786463, MDP0000134468, MDP0000174621, MDP0000327622, MDP0000329428, MDP0000152093, MDP0000241792, MDP0000147165, MDP0000136777,
MDP0000636927, MDP0000150985, MDP0000499032, MDP0000505483, MDP0000144791, MDP0000124051, MDP0000170503, MDP0000872932, MDP0000136546, MDP0000212992, MDP0000239204, MDP0000230906, MDP0000176219, MDP0000176789, MDP0000248766, MDP0000171928, MDP0000300382, MDP0000187220, MDP0000300125, MDP0000253620, MDP0000165273, MDP0000145144, MDP0000154378, MDP0000321918, MDP0000325082,
MDP0000849339, MDP0000449225, MDP0000283288, MDP0000307013, MDP0000228812, MDP0000209713, MDP0000187455, MDP0000246155, MDP0000177444, MDP0000358414, MDP0000498604, MDP0000119418, MDP0000395902, MDP0000309097, MDP0000299697, MDP0000720268, MDP0000210641, MDP0000279089, MDP0000198091, MDP0000178586, MDP0000260354, MDP0000170937, MDP0000220141, MDP0000407572, MDP0000300363,
MDP0000191292, MDP0000266136, MDP0000636504, MDP0000497083, MDP0000207633, MDP0000372904, MDP0000138344, MDP0000303172, MDP0000326734, MDP0000314967, MDP0000850393, MDP0000410502, MDP0000297052, MDP0000238524, MDP0000679173, MDP0000711426, MDP0000252802, MDP0000274583, MDP0000170630, MDP0000188685, MDP0000166285, MDP0000259589, MDP0000550900, MDP0000215270, MDP0000914155,
MDP0000154206, MDP0000122842, MDP0000764433, MDP0000137127, MDP0000379515, MDP0000198015, MDP0000129379, MDP0000316441, MDP0000784608, MDP0000837375, MDP0000276006, MDP0000625772, MDP0000299064, MDP0000167597, MDP0000264893, MDP0000258980, MDP0000292896, MDP0000526678, MDP0000916880, MDP0000219689, MDP0000190623, MDP0000279896, MDP0000499667, MDP0000156763, MDP0000820365,
MDP0000270629, MDP0000771945, MDP0000127121, MDP0000232235, MDP0000639178, MDP0000121763, MDP0000923150, MDP0000334362, MDP0000400398, MDP0000160247, MDP0000273034, MDP0000309172, MDP0000684571, MDP0000680857, MDP0000203385, MDP0000112940, MDP0000913340, MDP0000139824, MDP0000929882, MDP0000299118, MDP0000146640, MDP0000252626, MDP0000844943, MDP0000303914, MDP0000091523,
MDP0000261286, MDP0000192060, MDP0000315988, MDP0000715451, MDP0000124503, MDP0000360720, MDP0000688902, MDP0000691383, MDP0000266183, MDP0000256522, MDP0000597607, MDP0000284942, MDP0000119406, MDP0000305551, MDP0000268711, MDP0000267024, MDP0000709421, MDP0000706506, MDP0000682805, MDP0000573176, MDP0000354104, MDP0000320323, MDP0000569487, MDP0000140641, MDP0000311152,
MDP0000215889, MDP0000347603, MDP0000682739, MDP0000428313, MDP0000287839, MDP0000316572, MDP0000180449, MDP0000358078, MDP0000872262, MDP0000198243, MDP0000217223, MDP0000440721, MDP0000204529, MDP0000360808, MDP0000481803, MDP0000259511, MDP0000215273, MDP0000349326, MDP0000244899, MDP0000223546, MDP0000138668, MDP0000203115, MDP0000293621, MDP0000190310, MDP0000278944,
MDP0000358097, MDP0000241587, MDP0000160965, MDP0000195340, MDP0000296085, MDP0000249858, MDP0000241763, MDP0000922388, MDP0000322725, MDP0000134422, MDP0000768683, MDP0000213489, MDP0000589558, MDP0000870722, MDP0000238038, MDP0000213245, MDP0000132527, MDP0000247576, MDP0000249133, MDP0000280705, MDP0000209620, MDP0000931057, MDP0000219530, MDP0000318872, MDP0000400020,
MDP0000258205, MDP0000692824, MDP0000504079, MDP0000816096, MDP0000202045, MDP0000278041, MDP0000571051, MDP0000273135, MDP0000668966, MDP0000321096, MDP0000847249, MDP0000694562, MDP0000303375, MDP0000134162, MDP0000164159, MDP0000675982, MDP0000445067, MDP0000257867, MDP0000434028, MDP0000318031, MDP0000930859, MDP0000297722, MDP0000293137, MDP0000534892, MDP0000281533,
MDP0000310088, MDP0000336268, MDP0000931873, MDP0000230656, MDP0000155324, MDP0000547462, MDP0000753149, MDP0000780011, MDP0000158939, MDP0000862305, MDP0000528243, MDP0000361542, MDP0000245963, MDP0000266476, MDP0000451107, MDP0000312021, MDP0000288052, MDP0000428199, MDP0000742771, MDP0000632046, MDP0000450109, MDP0000297821, MDP0000146240, MDP0000236779, MDP0000251434,
MDP0000311035, MDP0000165542, MDP0000722046, MDP0000762575, MDP0000244853, MDP0000154692, MDP0000236942, MDP0000304479, MDP0000250515, MDP0000158089, MDP0000633478, MDP0000468851, MDP0000300997, MDP0000177248, MDP0000304034, MDP0000151935, MDP0000183933, MDP0000320366, MDP0000174619, MDP0000930168, MDP0000195044, MDP0000132805, MDP0000152370, MDP0000264631, MDP0000252419,
MDP0000481284, MDP0000173257, MDP0000262869, MDP0000485181, MDP0000144235, MDP0000212073, MDP0000257820, MDP0000459824, MDP0000186947, MDP0000285894, MDP0000375032

Regulon: MDP0000689162 targets
